Organism: Homo sapiens
Category: Metabolite Pathway / Metabolic

Reactions among these elements:
1. Malonyl-CoA => Acetyl-CoA + Carbon dioxide; catalysed by Malonyl-CoA decarboxylase, mitochondrial (MLYCD)
2. Acetyl-CoA + L-Carnitine <=> L-Acetylcarnitine + Coenzyme A; catalysed by Carnitine O-acetyltransferase (CRAT)
3. L-Acetylcarnitine + L-Carnitine => Acetyl-CoA + Coenzyme A; catalysed by Carnitine O-acetyltransferase (CRAT)
4. Acetyl-CoA => Malonyl-CoA; catalysed by Acetyl-CoA carboxylase 1 (ACACA)

Proteins:
Carnitine O-palmitoyltransferase 1, liver isoform (CPT1A, P50416); Long-chain fatty acid transport protein 1 (SLC27A1, Q6PCB7); Mitochondrial carnitine/acylcarnitine carrier protein (SLC25A20, O43772); Long-chain-fatty-acid--CoA ligase 1 (ACSL1, P33121); Acetyl-CoA carboxylase 1 (ACACA, Q13085); Malonyl-CoA decarboxylase, mitochondrial (MLYCD, O95822); Carnitine O-palmitoyltransferase 2, mitochondrial (CPT2, P23786); Carnitine O-acetyltransferase (CRAT, P43155); Transporter

Genes in the diagram:
SLC22A5

Compounds and other labels in the diagram:
Acetyl-CoA; Adenosine monophosphate; Adenosine triphosphate; Biotin; Carbon dioxide; Coenzyme A; Fatty Acids; L-Acetylcarnitine; L-Carnitine; Magnesium; Malonyl-CoA; Manganese; Pyrophosphate

Summary:
non-4-enedioylcarnitine is an acylcarnitine. The general role of acylcarnitines is to transport acyl-groups, organic acids and fatty acids, from the cytoplasm into the mitochondria so that they can be broken down to produce energy. As part of this process, non-4-enedioic acid is first transported into the cell via the long-chain fatty acid transport protein 1 (FATP1). Once inside the cell it undergoes a reaction to form an acyl-CoA derivative called non-4-enedioyl-CoA. This reaction is facilitated by the long-chain fatty-acid CoA ligase 1 protein, which adds a CoA moiety to appropriate acyl groups. Many acyl-CoA groups will then further react with other zwitterionic compounds such as carnitine (to form acylcarnitines) and amino acids (to form acyl amides). The carnitine needed to form acylcarnitines inside the cell is transported into the cell by the organic cation/carnitine transporter 2. In forming an acylcarnitine derivative, non-4-enedioyl-CoA reacts with L-carnitine to form non-4-enedioylcarnitine. This reaction is catalyzed by carnitine O-palmitoyltransferase. This enzyme resides in the mitochondrial outer membrane. While this reaction takes place, the non-4-enedioylcarnitine is moved into the mitochondrial intermembrane space. Following the reaction, the newly synthesized acylcarnitine is transported into the mitochondrial matrix by a mitochondrial carnitine/acylcarnitine carrier protein found in the mitochondrial inner membrane. Once in the matrix, non-4-enedioylcarnitine can react with the carnitine O-palmitoyltransferase 2 enzyme found in the mitochondrial inner membrane to once again form non-4-enedioyl-CoA and L-carnitine. non-4-enedioyl-CoA then enters into the mitochondrial beta-oxidation pathway to form aceytl-CoA. Acetyl-CoA can go on to enter the TCA cycle, or it can react with L-carnitine to form L-acetylcarnitine in a reaction catalyzed by Carnitine O-acetyltransferase. This reaction can occur in both directions, and L-acetylcarnitine and CoA can react to form acetyl-CoA and L-carnitine in certain circumstances. Finally, acetyl-CoA in the cytosol can be catalyzed by acetyl-CoA carboxylase 1 to form malonyl-CoA, which inhibits the action of carnitine O-palmitoyltransferase 1, thereby preventing non-4-enedioylcarnitine from forming and thereby preventing it from being transported into the mitochondria.

References:
PMID 1607358, PMID 8584017, PMID 14702039, PMID 12189492, PMID 7892212

Pathway: Acylcarnitine non-4-enedioylcarnitine (SMP0123426, PW124882)